CDP-diacylglycerol biosynthesis in Nematostella vectensis

Class: Phospholipid metabolism. Proteins placed by automatic annotation (unreviewed entries).

Sub-pathway: CDP-diacylglycerol from sn-glycerol 3-phosphate
Step 3 of 3: phosphatidate cytidylyltransferase (EC 2.7.7.41). Genes: NEMVEDRAFT_v1g99622 (A7S007), NEMVEDRAFT_v1g235152 (A7S9P1)
  a 1,2-diacyl-sn-glycero-3-phosphate + CTP + H(+) = a CDP-1,2-diacyl-sn-glycerol + diphosphate [RHEA:16229]
